Organism: Utricularia gibba
Source: MapMan bin assignment (PLAZA 5.0)

Genes assigned to this bin (1):
- unitig_22.g6322

MapMan bin: Protein homeostasis > ubiquitin-proteasome system > ubiquitin-fold protein deconjugation > SUMO deconjugation > peptidase (DeSI)
Identifier: 19.2.3.2.5
Parent bin: Protein homeostasis > ubiquitin-proteasome system > ubiquitin-fold protein deconjugation > SUMO deconjugation
